Reactions with no subsystem in Saccharomyces eubayanus (part 4 of 11)
Subsystem of Saccharomyces_eubayanus (Yeast-Species-GEMs, models), a genome-scale metabolic model of Saccharomyces eubayanus. It holds 1861 reactions and 398 genes.

536. triglyceride (1-16:0, 2-16:1, 3-18:0) [endoplasmic reticulum membrane] SLIME rxn
   triglyceride (1-16:0, 2-16:1, 3-18:0) [endoplasmic reticulum membrane] → 0.833373 triglyceride backbone [endoplasmic reticulum membrane] + 0.256429 C16:0 chain [cytoplasm] + 0.254413 C16:1 chain [cytoplasm] + 0.284483 C18:0 chain [cytoplasm]
   Note: NOTES: pseudo-reaction part of the SLIMEr formalism (PR #112); units in mg/gDWh

537. triglyceride (1-16:0, 2-18:1, 3-18:0) [endoplasmic reticulum membrane] SLIME rxn
   triglyceride (1-16:0, 2-18:1, 3-18:0) [endoplasmic reticulum membrane] → 0.861427 triglyceride backbone [endoplasmic reticulum membrane] + 0.256429 C16:0 chain [cytoplasm] + 0.284483 C18:0 chain [cytoplasm] + 0.282467 C18:1 chain [cytoplasm]
   Note: NOTES: pseudo-reaction part of the SLIMEr formalism (PR #112); units in mg/gDWh

538. triglyceride (1-16:1, 2-16:1, 3-18:0) [endoplasmic reticulum membrane] SLIME rxn
   triglyceride (1-16:1, 2-16:1, 3-18:0) [endoplasmic reticulum membrane] → 0.831358 triglyceride backbone [endoplasmic reticulum membrane] + 0.508826 C16:1 chain [cytoplasm] + 0.284483 C18:0 chain [cytoplasm]
   Note: NOTES: pseudo-reaction part of the SLIMEr formalism (PR #112); units in mg/gDWh

539. triglyceride (1-16:1, 2-18:1, 3-18:0) [endoplasmic reticulum membrane] SLIME rxn
   triglyceride (1-16:1, 2-18:1, 3-18:0) [endoplasmic reticulum membrane] → 0.859411 triglyceride backbone [endoplasmic reticulum membrane] + 0.254413 C16:1 chain [cytoplasm] + 0.284483 C18:0 chain [cytoplasm] + 0.282467 C18:1 chain [cytoplasm]
   Note: NOTES: pseudo-reaction part of the SLIMEr formalism (PR #112); units in mg/gDWh

540. triglyceride (1-18:0, 2-16:1, 3-18:0) [endoplasmic reticulum membrane] SLIME rxn
   triglyceride (1-18:0, 2-16:1, 3-18:0) [endoplasmic reticulum membrane] → 0.861427 triglyceride backbone [endoplasmic reticulum membrane] + 0.254413 C16:1 chain [cytoplasm] + 0.568965 C18:0 chain [cytoplasm]
   Note: NOTES: pseudo-reaction part of the SLIMEr formalism (PR #112); units in mg/gDWh

541. triglyceride (1-18:0, 2-18:1, 3-18:0) [endoplasmic reticulum membrane] SLIME rxn
   triglyceride (1-18:0, 2-18:1, 3-18:0) [endoplasmic reticulum membrane] → 0.889481 triglyceride backbone [endoplasmic reticulum membrane] + 0.568965 C18:0 chain [cytoplasm] + 0.282467 C18:1 chain [cytoplasm]
   Note: NOTES: pseudo-reaction part of the SLIMEr formalism (PR #112); units in mg/gDWh

542. triglyceride (1-18:1, 2-16:1, 3-18:0) [endoplasmic reticulum membrane] SLIME rxn
   triglyceride (1-18:1, 2-16:1, 3-18:0) [endoplasmic reticulum membrane] → 0.859411 triglyceride backbone [endoplasmic reticulum membrane] + 0.254413 C16:1 chain [cytoplasm] + 0.284483 C18:0 chain [cytoplasm] + 0.282467 C18:1 chain [cytoplasm]
   Note: NOTES: pseudo-reaction part of the SLIMEr formalism (PR #112); units in mg/gDWh

543. triglyceride (1-18:1, 2-18:1, 3-18:0) [endoplasmic reticulum membrane] SLIME rxn
   triglyceride (1-18:1, 2-18:1, 3-18:0) [endoplasmic reticulum membrane] → 0.887465 triglyceride backbone [endoplasmic reticulum membrane] + 0.284483 C18:0 chain [cytoplasm] + 0.564934 C18:1 chain [cytoplasm]
   Note: NOTES: pseudo-reaction part of the SLIMEr formalism (PR #112); units in mg/gDWh

544. triglyceride (1-16:0, 2-16:1, 3-18:1) [endoplasmic reticulum membrane] SLIME rxn
   triglyceride (1-16:0, 2-16:1, 3-18:1) [endoplasmic reticulum membrane] → 0.831358 triglyceride backbone [endoplasmic reticulum membrane] + 0.256429 C16:0 chain [cytoplasm] + 0.254413 C16:1 chain [cytoplasm] + 0.282467 C18:1 chain [cytoplasm]
   Note: NOTES: pseudo-reaction part of the SLIMEr formalism (PR #112); units in mg/gDWh

545. triglyceride (1-16:0, 2-18:1, 3-18:1) [endoplasmic reticulum membrane] SLIME rxn
   triglyceride (1-16:0, 2-18:1, 3-18:1) [endoplasmic reticulum membrane] → 0.859411 triglyceride backbone [endoplasmic reticulum membrane] + 0.256429 C16:0 chain [cytoplasm] + 0.564934 C18:1 chain [cytoplasm]
   Note: NOTES: pseudo-reaction part of the SLIMEr formalism (PR #112); units in mg/gDWh

546. triglyceride (1-16:1, 2-16:1, 3-18:1) [endoplasmic reticulum membrane] SLIME rxn
   triglyceride (1-16:1, 2-16:1, 3-18:1) [endoplasmic reticulum membrane] → 0.829342 triglyceride backbone [endoplasmic reticulum membrane] + 0.508826 C16:1 chain [cytoplasm] + 0.282467 C18:1 chain [cytoplasm]
   Note: NOTES: pseudo-reaction part of the SLIMEr formalism (PR #112); units in mg/gDWh

547. triglyceride (1-16:1, 2-18:1, 3-18:1) [endoplasmic reticulum membrane] SLIME rxn
   triglyceride (1-16:1, 2-18:1, 3-18:1) [endoplasmic reticulum membrane] → 0.857395 triglyceride backbone [endoplasmic reticulum membrane] + 0.254413 C16:1 chain [cytoplasm] + 0.564934 C18:1 chain [cytoplasm]
   Note: NOTES: pseudo-reaction part of the SLIMEr formalism (PR #112); units in mg/gDWh

548. triglyceride (1-18:0, 2-16:1, 3-18:1) [endoplasmic reticulum membrane] SLIME rxn
   triglyceride (1-18:0, 2-16:1, 3-18:1) [endoplasmic reticulum membrane] → 0.859411 triglyceride backbone [endoplasmic reticulum membrane] + 0.254413 C16:1 chain [cytoplasm] + 0.284483 C18:0 chain [cytoplasm] + 0.282467 C18:1 chain [cytoplasm]
   Note: NOTES: pseudo-reaction part of the SLIMEr formalism (PR #112); units in mg/gDWh

549. triglyceride (1-18:0, 2-18:1, 3-18:1) [endoplasmic reticulum membrane] SLIME rxn
   triglyceride (1-18:0, 2-18:1, 3-18:1) [endoplasmic reticulum membrane] → 0.887465 triglyceride backbone [endoplasmic reticulum membrane] + 0.284483 C18:0 chain [cytoplasm] + 0.564934 C18:1 chain [cytoplasm]
   Note: NOTES: pseudo-reaction part of the SLIMEr formalism (PR #112); units in mg/gDWh

550. triglyceride (1-18:1, 2-16:1, 3-18:1) [endoplasmic reticulum membrane] SLIME rxn
   triglyceride (1-18:1, 2-16:1, 3-18:1) [endoplasmic reticulum membrane] → 0.857395 triglyceride backbone [endoplasmic reticulum membrane] + 0.254413 C16:1 chain [cytoplasm] + 0.564934 C18:1 chain [cytoplasm]
   Note: NOTES: pseudo-reaction part of the SLIMEr formalism (PR #112); units in mg/gDWh

551. triglyceride (1-18:1, 2-18:1, 3-18:1) [endoplasmic reticulum membrane] SLIME rxn
   triglyceride (1-18:1, 2-18:1, 3-18:1) [endoplasmic reticulum membrane] → 0.885449 triglyceride backbone [endoplasmic reticulum membrane] + 0.8474 C18:1 chain [cytoplasm]
   Note: NOTES: pseudo-reaction part of the SLIMEr formalism (PR #112); units in mg/gDWh

552. (1->3)-beta-D-glucan transport
   (1->3)-beta-D-glucan [cell envelope] ⇌ (1->3)-beta-D-glucan [cytoplasm]

553. 1D-myo-inositol 1-phosphate transport
   1D-myo-inositol 1-phosphate [endoplasmic reticulum] ⇌ 1D-myo-inositol 1-phosphate [cytoplasm]

554. 2-dehydro-3-deoxy-D-arabino-heptonate7-phohsphate transport
   7-phospho-2-dehydro-3-deoxy-D-arabino-heptonic acid [cytoplasm] ⇌ 7-phospho-2-dehydro-3-deoxy-D-arabino-heptonic acid [mitochondrion]

555. 2-dehydropantoate transport
   2-dehydropantoate [cytoplasm] ⇌ 2-dehydropantoate [mitochondrion]

556. 2-isopropylmalate transport
   2-isopropylmalate [cytoplasm] ⇌ 2-isopropylmalate [extracellular]

557. 2-isopropylmalate transport
   2-isopropylmalate [cytoplasm] ⇌ 2-isopropylmalate [mitochondrion]
   Genes: A0A0L8RFJ0_SACEU

558. 2-methyl-1-butanol transport
   2-methylbutanol [cytoplasm] ⇌ 2-methylbutanol [extracellular]

559. 2-methyl-1-butanol transport
   2-methylbutanol [cytoplasm] ⇌ 2-methylbutanol [mitochondrion]

560. 2-methylbutanal transport
   2-methylbutanal [cytoplasm] ⇌ 2-methylbutanal [extracellular]

561. 2-methylbutanal transport
   2-methylbutanal [cytoplasm] ⇌ 2-methylbutanal [mitochondrion]

562. 2-methylpropanal transport
   isobutyraldehyde [cytoplasm] ⇌ isobutyraldehyde [extracellular]

563. 2-methylpropanal transport
   isobutyraldehyde [cytoplasm] ⇌ isobutyraldehyde [mitochondrion]

564. 2-phenylethanol transport
   2-phenylethanol [extracellular] ⇌ 2-phenylethanol [cytoplasm]

565. 2-phenylethanol transport
   2-phenylethanol [mitochondrion] ⇌ 2-phenylethanol [cytoplasm]

566. 3-carboxy-4-methyl-2-oxopentanoate transport
   (2S)-2-isopropyl-3-oxosuccinate [cytoplasm] ⇌ (2S)-2-isopropyl-3-oxosuccinate [mitochondrion]

567. 3-methyl-oxopentanoate trasport
   (S)-3-methyl-2-oxopentanoate [extracellular] ⇌ (S)-3-methyl-2-oxopentanoate [cytoplasm]

568. 3-methyl-2-oxopentanoate transport
   (S)-3-methyl-2-oxopentanoate [cytoplasm] ⇌ (S)-3-methyl-2-oxopentanoate [mitochondrion]

569. 3-methylbutanal transport
   3-methylbutanal [cytoplasm] ⇌ 3-methylbutanal [extracellular]

570. 3-methylbutanal transport
   3-methylbutanal [cytoplasm] ⇌ 3-methylbutanal [mitochondrion]

571. 3-octaprenyl-4-hydroxybenzoate transport
   3-hexaprenyl-4-hydroxybenzoic acid [cytoplasm] ⇌ 3-hexaprenyl-4-hydroxybenzoic acid [mitochondrion]

572. 4-amino-5-hydroxymethyl-2-methylpyrimidine synthetase
   5'-phosphoribosyl-5-aminoimidazole + 2 H+ → 4-amino-5-hydroxymethyl-2-methylpyrimidine + glycolaldehyde + phosphate  (cytoplasm)
   Genes: A0A0L8R9A5_SACEU

573. 4-hydroxy-2-oxoglutarate transport
   4-hydroxy-2-oxoglutarate [cytoplasm] ⇌ 4-hydroxy-2-oxoglutarate [mitochondrion]

574. 4-hydroxy-2-oxoglutarate transport
   4-hydroxy-2-oxoglutarate [cytoplasm] ⇌ 4-hydroxy-2-oxoglutarate [peroxisome]

575. 5-formethyltetrahydrofolate cyclo-ligase
   5-formyltetrahydrofolic acid + ATP → 5,10-methenyl-THF + ADP + phosphate  (mitochondrion)
   Genes: A0A0L8RKX9_SACEU

576. 7,8-diaminononanoate transport
   7,8-diaminononanoate [extracellular] ⇌ 7,8-diaminononanoate [cytoplasm]

577. acetylcarnitine transport
   O-acetylcarnitine [peroxisome] → O-acetylcarnitine [cytoplasm]

578. ADP transport
   ADP [cytoplasm] ⇌ ADP [nucleus]

579. ADP transport
   ADP [cytoplasm] ⇌ ADP [endoplasmic reticulum]

580. AMP transport
   AMP [nucleus] ⇌ AMP [cytoplasm]

581. ATP diffusion
   ATP [cytoplasm] ⇌ ATP [nucleus]

582. ATP transport
   ATP [cytoplasm] ⇌ ATP [endoplasmic reticulum]

583. bicarbonate formation
   carbon dioxide + H2O ⇌ bicarbonate + H+  (mitochondrion)

584. bicarbonate formation
   carbon dioxide + H2O ⇌ bicarbonate + H+  (nucleus)

585. bicarbonate transport
   bicarbonate [cytoplasm] ⇌ bicarbonate [nucleus]

586. bicarbonate formation
   carbon dioxide + H2O ⇌ bicarbonate + H+  (cytoplasm)
   Genes: A0A0L8RCE9_SACEU

587. bicarbonate formation
   carbon dioxide + H2O ⇌ bicarbonate + H+  (extracellular)

588. ceramide transport
   ceramide-1 (C24) [Golgi] ⇌ ceramide-1 (C24) [endoplasmic reticulum]

589. ceramide-1 hydroxylase (24C), EC 1.-.-.-
   ceramide-1 (C24) + H+ + NADPH + oxygen → ceramide-2' (C24) + H2O + NADP(+)  (endoplasmic reticulum)
   Genes: A0A0L8REF7_SACEU

590. ceramide-2' (sphinganine:n-C24:0OH) transport
   ceramide-2' (C24) [endoplasmic reticulum] ⇌ ceramide-2' (C24) [Golgi]

591. IPC synthase (PI (1-16:0, 2-16:1) ceramide-2' (C24)), EC 2.-.-.-
   ceramide-2' (C24) [Golgi] + 1-phosphatidyl-1D-myo-inositol (1-16:0, 2-16:1) [Golgi membrane] → inositol-P-ceramide B' (C24) [Golgi] + diglyceride (1-16:0, 2-16:1) [Golgi membrane]
   Genes: A0A0L8RPH3_SACEU and A0A0L8RFW3_SACEU

592. inositol-P-ceramide B' (C24) [Golgi] SLIME rxn
   inositol-P-ceramide B' (C24) [Golgi] → 0.910264 inositol-P-ceramide backbone [Golgi] + 0.284483 C18:0 chain [cytoplasm] + 0.368644 C24:0 chain [cytoplasm]
   Note: NOTES: pseudo-reaction part of the SLIMEr formalism (PR #112); units in mg/gDWh

593. inositol-P-ceramide transport
   inositol-P-ceramide backbone [Golgi] → inositol-P-ceramide backbone [cytoplasm]
   Note: NOTES: pseudo-reaction part of the SLIMEr formalism (PR #112); units in mg/gDWh

594. IPC transport
   inositol-P-ceramide B' (C24) [Golgi] ⇌ inositol-P-ceramide B' (C24) [endoplasmic reticulum]

595. diglyceride (1-16:0, 2-16:1) transport, ER membrane-Golgi membrane
   diglyceride (1-16:0, 2-16:1) [endoplasmic reticulum membrane] ⇌ diglyceride (1-16:0, 2-16:1) [Golgi membrane]

596. IPC synthase (PI (1-16:1, 2-16:1) ceramide-2' (C24)), EC 2.-.-.-
   ceramide-2' (C24) [Golgi] + 1-phosphatidyl-1D-myo-inositol (1-16:1, 2-16:1) [Golgi membrane] → inositol-P-ceramide B' (C24) [Golgi] + diglyceride (1-16:1, 2-16:1) [Golgi membrane]
   Genes: A0A0L8RPH3_SACEU and A0A0L8RFW3_SACEU

597. diglyceride (1-16:1, 2-16:1) transport, ER membrane-Golgi membrane
   diglyceride (1-16:1, 2-16:1) [endoplasmic reticulum membrane] ⇌ diglyceride (1-16:1, 2-16:1) [Golgi membrane]

598. IPC synthase (PI (1-18:0, 2-16:1) ceramide-2' (C24)), EC 2.-.-.-
   ceramide-2' (C24) [Golgi] + 1-phosphatidyl-1D-myo-inositol (1-18:0, 2-16:1) [Golgi membrane] → inositol-P-ceramide B' (C24) [Golgi] + diglyceride (1-18:0, 2-16:1) [Golgi membrane]
   Genes: A0A0L8RPH3_SACEU and A0A0L8RFW3_SACEU

599. diglyceride (1-18:0, 2-16:1) transport, ER membrane-Golgi membrane
   diglyceride (1-18:0, 2-16:1) [endoplasmic reticulum membrane] ⇌ diglyceride (1-18:0, 2-16:1) [Golgi membrane]

600. IPC synthase (PI (1-18:1, 2-16:1) ceramide-2' (C24)), EC 2.-.-.-
   ceramide-2' (C24) [Golgi] + 1-phosphatidyl-1D-myo-inositol (1-18:1, 2-16:1) [Golgi membrane] → inositol-P-ceramide B' (C24) [Golgi] + diglyceride (1-18:1, 2-16:1) [Golgi membrane]
   Genes: A0A0L8RPH3_SACEU and A0A0L8RFW3_SACEU

601. diglyceride (1-18:1, 2-16:1) transport, ER membrane-Golgi membrane
   diglyceride (1-18:1, 2-16:1) [endoplasmic reticulum membrane] ⇌ diglyceride (1-18:1, 2-16:1) [Golgi membrane]

602. IPC synthase (PI (1-16:0, 2-18:1) ceramide-2' (C24)), EC 2.-.-.-
   ceramide-2' (C24) [Golgi] + 1-phosphatidyl-1D-myo-inositol (1-16:0, 2-18:1) [Golgi membrane] → inositol-P-ceramide B' (C24) [Golgi] + diglyceride (1-16:0, 2-18:1) [Golgi membrane]
   Genes: A0A0L8RPH3_SACEU and A0A0L8RFW3_SACEU

603. diglyceride (1-16:0, 2-18:1) transport, ER membrane-Golgi membrane
   diglyceride (1-16:0, 2-18:1) [endoplasmic reticulum membrane] ⇌ diglyceride (1-16:0, 2-18:1) [Golgi membrane]

604. IPC synthase (PI (1-16:1, 2-18:1) ceramide-2' (C24)), EC 2.-.-.-
   ceramide-2' (C24) [Golgi] + 1-phosphatidyl-1D-myo-inositol (1-16:1, 2-18:1) [Golgi membrane] → inositol-P-ceramide B' (C24) [Golgi] + diglyceride (1-16:1, 2-18:1) [Golgi membrane]
   Genes: A0A0L8RPH3_SACEU and A0A0L8RFW3_SACEU

605. diglyceride (1-16:1, 2-18:1) transport, ER membrane-Golgi membrane
   diglyceride (1-16:1, 2-18:1) [endoplasmic reticulum membrane] ⇌ diglyceride (1-16:1, 2-18:1) [Golgi membrane]

606. IPC synthase (PI (1-18:0, 2-18:1) ceramide-2' (C24)), EC 2.-.-.-
   ceramide-2' (C24) [Golgi] + 1-phosphatidyl-1D-myo-inositol (1-18:0, 2-18:1) [Golgi membrane] → inositol-P-ceramide B' (C24) [Golgi] + diglyceride (1-18:0, 2-18:1) [Golgi membrane]
   Genes: A0A0L8RPH3_SACEU and A0A0L8RFW3_SACEU

607. diglyceride (1-18:0, 2-18:1) transport, ER membrane-Golgi membrane
   diglyceride (1-18:0, 2-18:1) [endoplasmic reticulum membrane] ⇌ diglyceride (1-18:0, 2-18:1) [Golgi membrane]

608. IPC synthase (PI (1-18:1, 2-18:1) ceramide-2' (C24)), EC 2.-.-.-
   ceramide-2' (C24) [Golgi] + 1-phosphatidyl-1D-myo-inositol (1-18:1, 2-18:1) [Golgi membrane] → inositol-P-ceramide B' (C24) [Golgi] + diglyceride (1-18:1, 2-18:1) [Golgi membrane]
   Genes: A0A0L8RPH3_SACEU and A0A0L8RFW3_SACEU

609. diglyceride (1-18:1, 2-18:1) transport, ER membrane-Golgi membrane
   diglyceride (1-18:1, 2-18:1) [endoplasmic reticulum membrane] ⇌ diglyceride (1-18:1, 2-18:1) [Golgi membrane]

610. ceramide-2' (C24) [Golgi] SLIME rxn
   ceramide-2' (C24) [Golgi] → 0.668141 ceramide backbone [Golgi] + 0.284483 C18:0 chain [cytoplasm] + 0.368644 C24:0 chain [cytoplasm]
   Note: NOTES: pseudo-reaction part of the SLIMEr formalism (PR #112); units in mg/gDWh

611. ceramide transport
   ceramide backbone [Golgi] → ceramide backbone [cytoplasm]
   Note: NOTES: pseudo-reaction part of the SLIMEr formalism (PR #112); units in mg/gDWh

612. ceramide transport
   ceramide-2 (C24) [Golgi] ⇌ ceramide-2 (C24) [endoplasmic reticulum]

613. ceramide-3 synthase (24C), EC 1.-.-.-
   ceramide-2 (C24) + H+ + NADPH + oxygen → ceramide-3 (C24) + H2O + NADP(+)  (endoplasmic reticulum)
   Genes: A0A0L8REF7_SACEU

614. ceramide-4 synthase (24C), EC 1.-.-.-
   ceramide-3 (C24) + H+ + NADPH + oxygen → ceramide-4 (C24) + H2O + NADP(+)  (endoplasmic reticulum)
   Genes: A0A0L8REF7_SACEU

615. ceramide transport
   ceramide-4 (C24) [Golgi] ⇌ ceramide-4 (C24) [endoplasmic reticulum]

616. ceramide-3 (Phytosphingosine:n-C24:0OH) transport
   ceramide-3 (C24) [endoplasmic reticulum] ⇌ ceramide-3 (C24) [Golgi]

617. IPC synthase (PI (1-16:0, 2-16:1) ceramide-3 (C24)), EC 2.-.-.-
   ceramide-3 (C24) [Golgi] + 1-phosphatidyl-1D-myo-inositol (1-16:0, 2-16:1) [Golgi membrane] → inositol-P-ceramide C (C24) [Golgi] + diglyceride (1-16:0, 2-16:1) [Golgi membrane]
   Genes: A0A0L8RPH3_SACEU and A0A0L8RFW3_SACEU

618. inositol-P-ceramide C (C24) [Golgi] SLIME rxn
   inositol-P-ceramide C (C24) [Golgi] → 0.926263 inositol-P-ceramide backbone [Golgi] + 0.284483 C18:0 chain [cytoplasm] + 0.368644 C24:0 chain [cytoplasm]
   Note: NOTES: pseudo-reaction part of the SLIMEr formalism (PR #112); units in mg/gDWh

619. IPC transport
   inositol-P-ceramide C (C24) [Golgi] ⇌ inositol-P-ceramide C (C24) [endoplasmic reticulum]

620. IPC synthase (PI (1-16:1, 2-16:1) ceramide-3 (C24)), EC 2.-.-.-
   ceramide-3 (C24) [Golgi] + 1-phosphatidyl-1D-myo-inositol (1-16:1, 2-16:1) [Golgi membrane] → inositol-P-ceramide C (C24) [Golgi] + diglyceride (1-16:1, 2-16:1) [Golgi membrane]
   Genes: A0A0L8RPH3_SACEU and A0A0L8RFW3_SACEU

621. IPC synthase (PI (1-18:0, 2-16:1) ceramide-3 (C24)), EC 2.-.-.-
   ceramide-3 (C24) [Golgi] + 1-phosphatidyl-1D-myo-inositol (1-18:0, 2-16:1) [Golgi membrane] → inositol-P-ceramide C (C24) [Golgi] + diglyceride (1-18:0, 2-16:1) [Golgi membrane]
   Genes: A0A0L8RPH3_SACEU and A0A0L8RFW3_SACEU

622. IPC synthase (PI (1-18:1, 2-16:1) ceramide-3 (C24)), EC 2.-.-.-
   ceramide-3 (C24) [Golgi] + 1-phosphatidyl-1D-myo-inositol (1-18:1, 2-16:1) [Golgi membrane] → inositol-P-ceramide C (C24) [Golgi] + diglyceride (1-18:1, 2-16:1) [Golgi membrane]
   Genes: A0A0L8RPH3_SACEU and A0A0L8RFW3_SACEU

623. IPC synthase (PI (1-16:0, 2-18:1) ceramide-3 (C24)), EC 2.-.-.-
   ceramide-3 (C24) [Golgi] + 1-phosphatidyl-1D-myo-inositol (1-16:0, 2-18:1) [Golgi membrane] → inositol-P-ceramide C (C24) [Golgi] + diglyceride (1-16:0, 2-18:1) [Golgi membrane]
   Genes: A0A0L8RPH3_SACEU and A0A0L8RFW3_SACEU

624. IPC synthase (PI (1-16:1, 2-18:1) ceramide-3 (C24)), EC 2.-.-.-
   ceramide-3 (C24) [Golgi] + 1-phosphatidyl-1D-myo-inositol (1-16:1, 2-18:1) [Golgi membrane] → inositol-P-ceramide C (C24) [Golgi] + diglyceride (1-16:1, 2-18:1) [Golgi membrane]
   Genes: A0A0L8RPH3_SACEU and A0A0L8RFW3_SACEU

625. IPC synthase (PI (1-18:0, 2-18:1) ceramide-3 (C24)), EC 2.-.-.-
   ceramide-3 (C24) [Golgi] + 1-phosphatidyl-1D-myo-inositol (1-18:0, 2-18:1) [Golgi membrane] → inositol-P-ceramide C (C24) [Golgi] + diglyceride (1-18:0, 2-18:1) [Golgi membrane]
   Genes: A0A0L8RPH3_SACEU and A0A0L8RFW3_SACEU

626. IPC synthase (PI (1-18:1, 2-18:1) ceramide-3 (C24)), EC 2.-.-.-
   ceramide-3 (C24) [Golgi] + 1-phosphatidyl-1D-myo-inositol (1-18:1, 2-18:1) [Golgi membrane] → inositol-P-ceramide C (C24) [Golgi] + diglyceride (1-18:1, 2-18:1) [Golgi membrane]
   Genes: A0A0L8RPH3_SACEU and A0A0L8RFW3_SACEU

627. ceramide-3 (C24) [Golgi] SLIME rxn
   ceramide-3 (C24) [Golgi] → 0.684141 ceramide backbone [Golgi] + 0.284483 C18:0 chain [cytoplasm] + 0.368644 C24:0 chain [cytoplasm]
   Note: NOTES: pseudo-reaction part of the SLIMEr formalism (PR #112); units in mg/gDWh

628. ceramide transport
   ceramide-1 (C26) [Golgi] ⇌ ceramide-1 (C26) [endoplasmic reticulum]

629. ceramide-1 hydroxylase (26C), EC 1.-.-.-
   ceramide-1 (C26) + H+ + NADPH + oxygen → ceramide-2' (C26) + H2O + NADP(+)  (endoplasmic reticulum)
   Genes: A0A0L8REF7_SACEU

630. ceramide-2' (sphinganine:n-C26:0OH) transport
   ceramide-2' (C26) [endoplasmic reticulum] ⇌ ceramide-2' (C26) [Golgi]

631. IPC synthase (PI (1-16:0, 2-16:1) ceramide-2' (C26)), EC 2.-.-.-
   ceramide-2' (C26) [Golgi] + 1-phosphatidyl-1D-myo-inositol (1-16:0, 2-16:1) [Golgi membrane] → inositol-P-ceramide B' (C26) [Golgi] + diglyceride (1-16:0, 2-16:1) [Golgi membrane]
   Genes: A0A0L8RPH3_SACEU and A0A0L8RFW3_SACEU

632. inositol-P-ceramide B' (C26) [Golgi] SLIME rxn
   inositol-P-ceramide B' (C26) [Golgi] → 0.938317 inositol-P-ceramide backbone [Golgi] + 0.284483 C18:0 chain [cytoplasm] + 0.396698 C26:0 chain [cytoplasm]
   Note: NOTES: pseudo-reaction part of the SLIMEr formalism (PR #112); units in mg/gDWh

633. IPC transport
   inositol-P-ceramide B' (C26) [Golgi] ⇌ inositol-P-ceramide B' (C26) [endoplasmic reticulum]

634. IPC synthase (PI (1-16:1, 2-16:1) ceramide-2' (C26)), EC 2.-.-.-
   ceramide-2' (C26) [Golgi] + 1-phosphatidyl-1D-myo-inositol (1-16:1, 2-16:1) [Golgi membrane] → inositol-P-ceramide B' (C26) [Golgi] + diglyceride (1-16:1, 2-16:1) [Golgi membrane]
   Genes: A0A0L8RPH3_SACEU and A0A0L8RFW3_SACEU

635. IPC synthase (PI (1-18:0, 2-16:1) ceramide-2' (C26)), EC 2.-.-.-
   ceramide-2' (C26) [Golgi] + 1-phosphatidyl-1D-myo-inositol (1-18:0, 2-16:1) [Golgi membrane] → inositol-P-ceramide B' (C26) [Golgi] + diglyceride (1-18:0, 2-16:1) [Golgi membrane]
   Genes: A0A0L8RPH3_SACEU and A0A0L8RFW3_SACEU

636. IPC synthase (PI (1-18:1, 2-16:1) ceramide-2' (C26)), EC 2.-.-.-
   ceramide-2' (C26) [Golgi] + 1-phosphatidyl-1D-myo-inositol (1-18:1, 2-16:1) [Golgi membrane] → inositol-P-ceramide B' (C26) [Golgi] + diglyceride (1-18:1, 2-16:1) [Golgi membrane]
   Genes: A0A0L8RPH3_SACEU and A0A0L8RFW3_SACEU

637. IPC synthase (PI (1-16:0, 2-18:1) ceramide-2' (C26)), EC 2.-.-.-
   ceramide-2' (C26) [Golgi] + 1-phosphatidyl-1D-myo-inositol (1-16:0, 2-18:1) [Golgi membrane] → inositol-P-ceramide B' (C26) [Golgi] + diglyceride (1-16:0, 2-18:1) [Golgi membrane]
   Genes: A0A0L8RPH3_SACEU and A0A0L8RFW3_SACEU

638. IPC synthase (PI (1-16:1, 2-18:1) ceramide-2' (C26)), EC 2.-.-.-
   ceramide-2' (C26) [Golgi] + 1-phosphatidyl-1D-myo-inositol (1-16:1, 2-18:1) [Golgi membrane] → inositol-P-ceramide B' (C26) [Golgi] + diglyceride (1-16:1, 2-18:1) [Golgi membrane]
   Genes: A0A0L8RPH3_SACEU and A0A0L8RFW3_SACEU

639. IPC synthase (PI (1-18:0, 2-18:1) ceramide-2' (C26)), EC 2.-.-.-
   ceramide-2' (C26) [Golgi] + 1-phosphatidyl-1D-myo-inositol (1-18:0, 2-18:1) [Golgi membrane] → inositol-P-ceramide B' (C26) [Golgi] + diglyceride (1-18:0, 2-18:1) [Golgi membrane]
   Genes: A0A0L8RPH3_SACEU and A0A0L8RFW3_SACEU

640. IPC synthase (PI (1-18:1, 2-18:1) ceramide-2' (C26)), EC 2.-.-.-
   ceramide-2' (C26) [Golgi] + 1-phosphatidyl-1D-myo-inositol (1-18:1, 2-18:1) [Golgi membrane] → inositol-P-ceramide B' (C26) [Golgi] + diglyceride (1-18:1, 2-18:1) [Golgi membrane]
   Genes: A0A0L8RPH3_SACEU and A0A0L8RFW3_SACEU

641. ceramide-2' (C26) [Golgi] SLIME rxn
   ceramide-2' (C26) [Golgi] → 0.696195 ceramide backbone [Golgi] + 0.284483 C18:0 chain [cytoplasm] + 0.396698 C26:0 chain [cytoplasm]
   Note: NOTES: pseudo-reaction part of the SLIMEr formalism (PR #112); units in mg/gDWh

642. ceramide transport
   ceramide-2 (C26) [Golgi] ⇌ ceramide-2 (C26) [endoplasmic reticulum]

643. ceramide-3 synthase (26C), EC 1.-.-.-
   ceramide-2 (C26) + H+ + NADPH + oxygen → ceramide-3 (C26) + H2O + NADP(+)  (endoplasmic reticulum)
   Genes: A0A0L8REF7_SACEU

644. ceramide-4 synthase (26C), EC 1.-.-.-
   ceramide-3 (C26) + H+ + NADPH + oxygen → ceramide-4 (C26) + H2O + NADP(+)  (endoplasmic reticulum)
   Genes: A0A0L8REF7_SACEU

645. ceramide transport
   ceramide-4 (C26) [Golgi] ⇌ ceramide-4 (C26) [endoplasmic reticulum]

646. ceramide-3 (Phytosphingosine:n-C26:0OH) transport
   ceramide-3 (C26) [endoplasmic reticulum] ⇌ ceramide-3 (C26) [Golgi]

647. IPC synthase (PI (1-16:0, 2-16:1) ceramide-3 (C26)), EC 2.-.-.-
   ceramide-3 (C26) [Golgi] + 1-phosphatidyl-1D-myo-inositol (1-16:0, 2-16:1) [Golgi membrane] → inositol-P-ceramide C (C26) [Golgi] + diglyceride (1-16:0, 2-16:1) [Golgi membrane]
   Genes: A0A0L8RPH3_SACEU and A0A0L8RFW3_SACEU

648. inositol-P-ceramide C (C26) [Golgi] SLIME rxn
   inositol-P-ceramide C (C26) [Golgi] → 0.954317 inositol-P-ceramide backbone [Golgi] + 0.284483 C18:0 chain [cytoplasm] + 0.396698 C26:0 chain [cytoplasm]
   Note: NOTES: pseudo-reaction part of the SLIMEr formalism (PR #112); units in mg/gDWh

649. IPC transport
   inositol-P-ceramide C (C26) [Golgi] ⇌ inositol-P-ceramide C (C26) [endoplasmic reticulum]

650. IPC synthase (PI (1-16:1, 2-16:1) ceramide-3 (C26)), EC 2.-.-.-
   ceramide-3 (C26) [Golgi] + 1-phosphatidyl-1D-myo-inositol (1-16:1, 2-16:1) [Golgi membrane] → inositol-P-ceramide C (C26) [Golgi] + diglyceride (1-16:1, 2-16:1) [Golgi membrane]
   Genes: A0A0L8RPH3_SACEU and A0A0L8RFW3_SACEU

651. IPC synthase (PI (1-18:0, 2-16:1) ceramide-3 (C26)), EC 2.-.-.-
   ceramide-3 (C26) [Golgi] + 1-phosphatidyl-1D-myo-inositol (1-18:0, 2-16:1) [Golgi membrane] → inositol-P-ceramide C (C26) [Golgi] + diglyceride (1-18:0, 2-16:1) [Golgi membrane]
   Genes: A0A0L8RPH3_SACEU and A0A0L8RFW3_SACEU

652. IPC synthase (PI (1-18:1, 2-16:1) ceramide-3 (C26)), EC 2.-.-.-
   ceramide-3 (C26) [Golgi] + 1-phosphatidyl-1D-myo-inositol (1-18:1, 2-16:1) [Golgi membrane] → inositol-P-ceramide C (C26) [Golgi] + diglyceride (1-18:1, 2-16:1) [Golgi membrane]
   Genes: A0A0L8RPH3_SACEU and A0A0L8RFW3_SACEU

653. IPC synthase (PI (1-16:0, 2-18:1) ceramide-3 (C26)), EC 2.-.-.-
   ceramide-3 (C26) [Golgi] + 1-phosphatidyl-1D-myo-inositol (1-16:0, 2-18:1) [Golgi membrane] → inositol-P-ceramide C (C26) [Golgi] + diglyceride (1-16:0, 2-18:1) [Golgi membrane]
   Genes: A0A0L8RPH3_SACEU and A0A0L8RFW3_SACEU

654. IPC synthase (PI (1-16:1, 2-18:1) ceramide-3 (C26)), EC 2.-.-.-
   ceramide-3 (C26) [Golgi] + 1-phosphatidyl-1D-myo-inositol (1-16:1, 2-18:1) [Golgi membrane] → inositol-P-ceramide C (C26) [Golgi] + diglyceride (1-16:1, 2-18:1) [Golgi membrane]
   Genes: A0A0L8RPH3_SACEU and A0A0L8RFW3_SACEU

655. IPC synthase (PI (1-18:0, 2-18:1) ceramide-3 (C26)), EC 2.-.-.-
   ceramide-3 (C26) [Golgi] + 1-phosphatidyl-1D-myo-inositol (1-18:0, 2-18:1) [Golgi membrane] → inositol-P-ceramide C (C26) [Golgi] + diglyceride (1-18:0, 2-18:1) [Golgi membrane]
   Genes: A0A0L8RPH3_SACEU and A0A0L8RFW3_SACEU

656. IPC synthase (PI (1-18:1, 2-18:1) ceramide-3 (C26)), EC 2.-.-.-
   ceramide-3 (C26) [Golgi] + 1-phosphatidyl-1D-myo-inositol (1-18:1, 2-18:1) [Golgi membrane] → inositol-P-ceramide C (C26) [Golgi] + diglyceride (1-18:1, 2-18:1) [Golgi membrane]
   Genes: A0A0L8RPH3_SACEU and A0A0L8RFW3_SACEU

657. ceramide-3 (C26) [Golgi] SLIME rxn
   ceramide-3 (C26) [Golgi] → 0.712194 ceramide backbone [Golgi] + 0.284483 C18:0 chain [cytoplasm] + 0.396698 C26:0 chain [cytoplasm]
   Note: NOTES: pseudo-reaction part of the SLIMEr formalism (PR #112); units in mg/gDWh

658. choline transport
   choline [cell envelope] ⇌ choline [cytoplasm]
   Genes: A0A0L8RJU0_SACEU or A0A0L8RB39_SACEU

659. Protein PNS1 (pH nine-sensitive protein 1)
   choline [cytoplasm] ⇌ choline [extracellular]
   Genes: A0A0L8RB39_SACEU
   Note: NOTES: added after new annotation (PR #142)

660. choline transport
   choline [extracellular] + H+ [extracellular] → choline [cytoplasm] + H+ [cytoplasm]
   Genes: A0A0L8RJU0_SACEU

661. chorismate pyruvate lyase
   chorismate → 4-hydroxybenzoate + pyruvate  (cytoplasm)

662. CMP nucleosidase
   CMP + H2O → cytosine + ribose-5-phosphate  (cytoplasm)

663. CO2 transport
   carbon dioxide [cytoplasm] ⇌ carbon dioxide [endoplasmic reticulum]

664. CO2 transport
   carbon dioxide [nucleus] ⇌ carbon dioxide [cytoplasm]

665. CO2 transport
   carbon dioxide [cytoplasm] ⇌ carbon dioxide [peroxisome]

666. CO2 transport
   carbon dioxide [cytoplasm] ⇌ carbon dioxide [mitochondrion]

667. CO2 transport
   carbon dioxide [cytoplasm] ⇌ carbon dioxide [extracellular]

668. coenzyme A transport
   coenzyme A [cytoplasm] ⇌ coenzyme A [endoplasmic reticulum]

669. coenzyme A transport
   coenzyme A [cytoplasm] ⇌ coenzyme A [nucleus]

670. coenzyme A transport
   coenzyme A [peroxisome] ⇌ coenzyme A [cytoplasm]

671. cytidylate kinase (CMP)
   ATP + CMP → ADP + CDP  (cytoplasm)

672. CDP transport
   CDP [cytoplasm] ⇌ CDP [nucleus]

673. CDP transport, cytoplasm-ER membrane
   CDP [cytoplasm] ⇌ CDP [endoplasmic reticulum membrane]

674. cytidylate kinase (dCMP)
   ATP + dCMP ⇌ ADP + dCDP  (cytoplasm)

675. dCDP transport
   dCDP [cytoplasm] ⇌ dCDP [nucleus]

676. D-arabinose transport
   D-arabinose [extracellular] ⇌ D-arabinose [cytoplasm]
   Genes: Saccharomyces_eubayanus@Seq_1250 or A0A0L8REI9_SACEU or Saccharomyces_eubayanus@Seq_1544 or A0A0L8RKY6_SACEU or A0A0L8RJZ8_SACEU or A0A0L8RJZ8_SACEU or Saccharomyces_eubayanus@Seq_2475 or A0A0L8RIK4_SACEU or A0A0L8RPF3_SACEU or A0A0L8RDZ5_SACEU or A0A0L8RPF3_SACEU or A0A0L8RIA4_SACEU or Saccharomyces_eubayanus@Seq_3765 or Saccharomyces_eubayanus@Seq_4101

677. D-arabinose 1-dehydrogenase (NAD), EC 1.1.1.116
   D-arabinose + NAD → D-arabinono-1,4-lactone + H+ + NADH  (cytoplasm)
   Genes: A0A0L8RD63_SACEU

678. arabinose reductase (D-arabinose)
   D-arabinose + H+ + NADPH → NADP(+) + D-arabinitol  (cytoplasm)
   Genes: A0A0L8RIB1_SACEU or A0A0L8RF08_SACEU
   Note: NOTES: added after the Biolog update (PR #149); D-arabinose_C Source

679. D-arabinitol:NAT 4-oxidoreductase, EC 1.1.1.11
   NAD + D-arabinitol → D-xylulose + H+ + NADH  (cytoplasm)
   Note: NOTES: added after the Biolog update (PR #149); rhea:17921;D-arabinose_C Source

680. D-erythrose 4-phosphate transport
   D-erythrose 4-phosphate [cytoplasm] ⇌ D-erythrose 4-phosphate [mitochondrion]

681. D-glucosamine 6-phosphate uniport
   alpha-D-glucosamine 6-phosphate [extracellular] ⇌ alpha-D-glucosamine 6-phosphate [cytoplasm]

682. glucosamine-6-phosphate deaminase
   alpha-D-glucosamine 6-phosphate + H2O → ammonium + D-fructose 6-phosphate  (cytoplasm)

683. D-tagatose 6-phosphate 4-epimerase
   D-tagatofuranose 6-phosphate ⇌ D-fructose 6-phosphate  (cytoplasm)
   Note: NOTES: added after the Biolog update (PR #149); D-tagatose_C Source

684. D-sorbitol transport
   D-glucitol [extracellular] ⇌ D-glucitol [cytoplasm]
   Genes: Saccharomyces_eubayanus@Seq_1250 or A0A0L8REI9_SACEU or Saccharomyces_eubayanus@Seq_1544 or A0A0L8RKY6_SACEU or A0A0L8RJZ8_SACEU or A0A0L8RJZ8_SACEU or Saccharomyces_eubayanus@Seq_2475 or A0A0L8RIK4_SACEU or A0A0L8RPF3_SACEU or A0A0L8RDZ5_SACEU or A0A0L8RPF3_SACEU or A0A0L8RIA4_SACEU or Saccharomyces_eubayanus@Seq_3765 or Saccharomyces_eubayanus@Seq_4101

685. D-xylose transport
   D-xylose [extracellular] ⇌ D-xylose [cytoplasm]
   Genes: Saccharomyces_eubayanus@Seq_1250 or A0A0L8REI9_SACEU or Saccharomyces_eubayanus@Seq_1544 or A0A0L8RKY6_SACEU or A0A0L8RJZ8_SACEU or A0A0L8RJZ8_SACEU or Saccharomyces_eubayanus@Seq_2475 or A0A0L8RIK4_SACEU or A0A0L8RPF3_SACEU or A0A0L8RDZ5_SACEU or A0A0L8RPF3_SACEU or A0A0L8RIA4_SACEU or Saccharomyces_eubayanus@Seq_3765 or Saccharomyces_eubayanus@Seq_4101

686. ATP deamination
   ATP + H+ + H2O → ammonium + ITP  (cytoplasm)

687. ADP deamination
   ADP + H+ + H2O → ammonium + IDP  (cytoplasm)

688. deamino-NAD+ diffusion
   deamido-NAD(+) [cytoplasm] ⇌ deamido-NAD(+) [nucleus]

689. deoxyadenosine transport
   2'-deoxyadenosine [extracellular] → 2'-deoxyadenosine [cytoplasm]

690. deoxycytidine transport
   deoxycytidine [extracellular] → deoxycytidine [cytoplasm]

691. deoxyguanosine transport
   2'-deoxyguanosine [extracellular] → 2'-deoxyguanosine [cytoplasm]

692. deoxyinosine transport
   2'-deoxyinosine [extracellular] → 2'-deoxyinosine [cytoplasm]

693. deoxyuridine transport
   2'-deoxyuridine [extracellular] → 2'-deoxyuridine [cytoplasm]
   Genes: A0A0L8RHK0_SACEU or A0A0L8RN41_SACEU or A0A0L8RMX8_SACEU

694. deoxyuridine kinase (ATP:deoxyuridine)
   2'-deoxyuridine + ATP → ADP + dUMP + H+  (cytoplasm)

695. dUMP transport
   dUMP [cytoplasm] ⇌ dUMP [nucleus]

696. dephospho-CoA kinase
   3'-dephospho-CoA + ATP → ADP + coenzyme A + H+  (cytoplasm)

697. dihydrofolate transport
   dihydrofolic acid [cytoplasm] ⇌ dihydrofolic acid [mitochondrion]

698. dihydroneopterin triphosphate pyrophosphatase
   7,8-dihydroneopterin 3'-triphosphate + H2O → 7,8-dihydroneopterin 3'-phosphate + diphosphate + H+  (cytoplasm)

699. dihydroneopterin monophosphate dephosphorylase, EC 3.6.-.-
   7,8-dihydroneopterin 3'-phosphate + H2O → 7,8-dihydroneopterin + phosphate  (cytoplasm)
   Genes: A0A0L8RL88_SACEU

700. dhnpt transport
   7,8-dihydroneopterin [cytoplasm] ⇌ 7,8-dihydroneopterin [mitochondrion]

701. dihydropteroate transport
   7,8-dihydropteroate [cytoplasm] ⇌ 7,8-dihydropteroate [mitochondrion]

702. dihydroxyacetone phosphate transport
   dihydroxyacetone phosphate [mitochondrion] ⇌ dihydroxyacetone phosphate [cytoplasm]

703. methylglyoxal synthase
   dihydroxyacetone phosphate → methylglyoxal + phosphate  (cytoplasm)

704. dihydroxyacetone phosphate transport, cytoplasm-ER membrane
   dihydroxyacetone phosphate [cytoplasm] ⇌ dihydroxyacetone phosphate [endoplasmic reticulum membrane]

705. dihydroxyacetone phosphate transport, cytoplasm-lipid particle
   dihydroxyacetone phosphate [cytoplasm] ⇌ dihydroxyacetone phosphate [lipid particle]

706. diphosphate transport
   diphosphate [cytoplasm] ⇌ diphosphate [peroxisome]

707. dolichol phosphate transport
   dolichyl phosphate [cytoplasm] ⇌ dolichyl phosphate [endoplasmic reticulum]

708. Dolichyl-diphosphate phosphohydrolase, EC 3.6.1.43
   H2O + Dolichyl diphosphate ⇌ dolichyl phosphate + phosphate  (endoplasmic reticulum)
   Genes: A0A0L8RJB8_SACEU
   Note: NOTES: added after new annotation (PR #142)

709. dolichyl beta-D-glucosyl phosphate:D-Glc-alpha-(1->3)-D-Glc-alpha-(1->3)-D-Man-alpha-(1->2)-D-Man-alpha-(1->2)-D-Man-alpha-(1->3)-[D-Man-alpha-(1->2)-D-Man-alpha-(1->3)-[D-Man-alpha-(1->2)-D-Man-alpha-(1->6)]-D-Man-alpha-(1->6)]-D-Man-beta-(1->4)-D-GlcNAc-beta-(1->4)-D-GlcNAc-diphosphodolichol alpha-1,2-glucosyltransferase, EC 2.4.1.256
   Dolichyl beta-D-glucosyl phosphate + G10599 ⇌ dolichyl phosphate + H+ + G00008  (endoplasmic reticulum)
   Genes: A0A0L8RJN4_SACEU
   Note: NOTES: added after new annotation (PR #142)

710. Alpha-1,2-mannosyltransferase ALG9 (EC 2.4.1.259) (EC 2.4.1.261) (Asparagine-linked glycosylation protein 9) (Dol-P-Man:Man(6)GlcNAc(2)-PP-Dol alpha-1,2-mannosyltransferase) (Dol-P-Man:Man(8)GlcNAc(2)-PP-Dol alpha-1,2-mannosyltransferase)
   dolichyl D-mannosyl phosphate + G10595 ⇌ dolichyl phosphate + H+ + G10596  (endoplasmic reticulum)
   Genes: A0A0L8RBY6_SACEU
   Note: NOTES: added after new annotation (PR #142)

711. Alpha-1,2-mannosyltransferase ALG9 (EC 2.4.1.259) (EC 2.4.1.261) (Asparagine-linked glycosylation protein 9) (Dol-P-Man:Man(6)GlcNAc(2)-PP-Dol alpha-1,2-mannosyltransferase) (Dol-P-Man:Man(8)GlcNAc(2)-PP-Dol alpha-1,2-mannosyltransferase)
   dolichyl D-mannosyl phosphate + G10597 ⇌ dolichyl phosphate + G00007  (endoplasmic reticulum)
   Genes: A0A0L8RBY6_SACEU
   Note: NOTES: added after new annotation (PR #142)

712. Dol-P-Man:Man(7)GlcNAc(2)-PP-Dol alpha-1,6-mannosyltransferase (EC 2.4.1.260) (Asparagine-linked glycosylation protein 12) (Dolichyl-P-Man:Man(7)GlcNAc(2)-PP-dolichyl-alpha-1,6-mannosyltransferase) (Extracellular mutant protein 39) (Mannosyltransferase ALG12)
   dolichyl D-mannosyl phosphate + G10596 ⇌ dolichyl phosphate + G10597  (endoplasmic reticulum)
   Genes: A0A0L8RCM2_SACEU
   Note: NOTES: added after new annotation (PR #142)

713. dolichyl beta-D-glucosyl phosphate:D-Glc-alpha-(1->3)-D-Man-alpha-(1->2)-D-Man-alpha-(1->2)-D-Man-alpha-(1->3)-[D-Man-alpha-(1->2)-D-Man-alpha-(1->3)-[D-Man-alpha-(1->2)-D-Man-alpha-(1->6)]-D-Man-alpha-(1->6)]-D-Man-beta-(1->4)-D-GlcNAc-beta-(1->4)-D-GlcNAc-diphosphodolichol alpha-1,3-glucosyltransferase, EC 2.4.1.265
   Dolichyl beta-D-glucosyl phosphate + G10598 ⇌ dolichyl phosphate + H+ + G10599  (endoplasmic reticulum)
   Genes: A0A0L8RAY1_SACEU
   Note: NOTES: added after new annotation (PR #142)

714. GPI mannosyltransferase 4 (EC 2.4.1.-) (GPI mannosyltransferase IV) (GPI-MT-IV)
   dolichyl D-mannosyl phosphate + G00149 ⇌ dolichyl phosphate + H+ + G00140  (endoplasmic reticulum)
   Genes: A0A0L8RBT9_SACEU
   Note: NOTES: added after new annotation (PR #142)

715. UDPglucose:dolichyl-phosphate beta-D-glucosyltransferase, EC 2.4.1.117
   dolichyl phosphate + UDP-D-glucose ⇌ UDP + Dolichyl beta-D-glucosyl phosphate  (endoplasmic reticulum)
   Genes: A0A0L8R9J6_SACEU
   Note: NOTES: added after new annotation (PR #142)

716. Dolichyl-diphosphooligosaccharide--protein glycosyltransferase subunit STT3 (Oligosaccharyl transferase subunit STT3) (EC 2.4.99.18)
   Protein asparagine + G00008 ⇌ H+ + Dolichyl diphosphate + G00009  (endoplasmic reticulum)
   Genes: A0A0L8RJ63_SACEU
   Note: NOTES: added after new annotation (PR #142)

717. Mannosyl-oligosaccharide glucosidase (EC 3.2.1.106) (Processing A-glucosidase I) (Glucosidase I)
   H2O + G00009 ⇌ G00171 + D-glucose  (endoplasmic reticulum)
   Genes: A0A0L8RJ59_SACEU
   Note: NOTES: added after new annotation (PR #142)

718. Glucosidase 2 subunit alpha (EC 3.2.1.84) (Alpha-glucosidase II subunit alpha) (Glucosidase II subunit alpha) (Reversal of TOR2 lethality protein 2)
   H2O + G00171 ⇌ D-glucose + G00010  (endoplasmic reticulum)
   Genes: A0A0L8RM47_SACEU
   Note: NOTES: added after new annotation (PR #142)

719. Glucosidase 2 subunit alpha (EC 3.2.1.84) (Alpha-glucosidase II subunit alpha) (Glucosidase II subunit alpha) (Reversal of TOR2 lethality protein 2)
   H2O + G00010 ⇌ D-glucose + G00011  (endoplasmic reticulum)
   Genes: A0A0L8RM47_SACEU
   Note: NOTES: added after new annotation (PR #142)